Ether lipid metabolism - Yersinia entomophaga
KEGG pathway yeg00565
Organism: Yersinia entomophaga (Prokaryotes > Bacteria > Enterobacteria > Yersinia)
The steps and any description are KEGG's general ones. This genome's genes are matched to them by orthology.
Class: Metabolism > Lipid metabolism

Reactions
O-1-Alk-1-enyl-2-acyl-sn-glycero-3-phosphoethanolamine => 1-(1-Alkenyl)-sn-glycero-3-phosphoethanolamine. O-1-Alk-1-enyl-2-acyl-sn-glycero-3-phosphoethanolamine + H2O <=> 1-(1-Alkenyl)-sn-glycero-3-phosphoethanolamine + Carboxylate (R07379, EC 3.1.1.4). Catalysed by phospholipase A1/A2: PL78_07375.
1-Radyl-2-acyl-sn-glycero-3-phosphocholine => 1-Organyl-2-lyso-sn-glycero-3-phosphocholine. 1-Radyl-2-acyl-sn-glycero-3-phosphocholine + H2O <=> 1-Organyl-2-lyso-sn-glycero-3-phosphocholine + Carboxylate (R07387, EC 3.1.1.4). Catalysed by phospholipase A1/A2: PL78_07375.
